Organism: Saccharopolyspora karakumensis. Proteins placed by automatic annotation (unreviewed entries).

Sub-pathway: L-homoserine from L-aspartate
Step 1 of 3: aspartate kinase (EC 2.7.2.4). Genes: E1202_08725 (A0A4R5BXZ8)
  L-aspartate + ATP = 4-phospho-L-aspartate + ADP [RHEA:23776]
Step 2 of 3: aspartate-semialdehyde dehydrogenase (EC 1.2.1.11). Genes: asd (E1202_08720, A0A4R5BVV1)
  L-aspartate 4-semialdehyde + phosphate + NADP(+) = 4-phospho-L-aspartate + NADPH + H(+) [RHEA:24284]
Step 3 of 3: homoserine dehydrogenase (EC 1.1.1.3). Genes: E1202_00520 (A0A4R5C407)
  L-homoserine + NAD(+) = L-aspartate 4-semialdehyde + NADH + H(+) [RHEA:15757]
  L-homoserine + NADP(+) = L-aspartate 4-semialdehyde + NADPH + H(+) [RHEA:15761]
Step 3 of 3: homoserine dehydrogenase (EC 1.1.1.3). Genes: E1202_13910 (A0A4R5BT57)
  L-homoserine + NADP(+) = L-aspartate 4-semialdehyde + NADPH + H(+) [RHEA:15761]

Sub-pathway: L-methionine from L-homocysteine (MetE route)
Step 1 of 1: 5-methyltetrahydropteroyltriglutamate--homocysteine S-methyltransferase (EC 2.1.1.14). Genes: metE (E1202_18040, A0A4R5BRW0)
  5-methyltetrahydropteroyltri-L-glutamate + L-homocysteine = tetrahydropteroyltri-L-glutamate + L-methionine [RHEA:21196]

Sub-pathway: L-methionine from L-homocysteine (MetH route)
Step 1 of 1: methionine synthase (EC 2.1.1.13). Genes: metH (E1202_23375, A0A4V2YW91)
  (6S)-5-methyl-5,6,7,8-tetrahydrofolate + L-homocysteine = (6S)-5,6,7,8-tetrahydrofolate + L-methionine [RHEA:11172]

Pathway: L-methionine biosynthesis via de novo pathway (amino-acid biosynthesis) in Saccharopolyspora karakumensis.
